# mRNA surveillance pathway - Gavialis gangeticus (Gharial)
KEGG pathway ggn03015
Organism: Gavialis gangeticus (Gharial) (Eukaryotes > Animals > Reptiles > Crocodylia)
Genes are placed on KEGG's reference pathway by orthology. The organism may not use every step.
Class: Genetic Information Processing > Translation

The mRNA surveillance pathway is a quality control mechanism that detects and degrades abnormal mRNAs. These pathways include nonsense-mediated mRNA decay (NMD), nonstop mRNA decay (NSD), and no-go decay (NGD). NMD is a mechanism that eliminates mRNAs containing premature translation-termination codons (PTCs). In vertebrates, PTCs trigger efficient NMD when located upstream of an exon junction complex (EJC). Upf3, together with Upf1 and Upf2, may signal the presence of the PTC to the 5'end of the transcript, resulting in decapping and rapid exonucleolytic digestion of the mRNA. In the NSD pathway, which targets mRNAs lacking termination codons, the ribosome is believed to translate through the 3' untranslated region and stall at the end of the poly(A) tail. NSD involves an eRF3-like protein, Ski7p, which is hypothesized to bind the empty A site of the ribosome and recruit the exosome to degrade the mRNA from the 3' end. NGD targets mRNAs with stalls in translation elongation for endonucleolytic cleavage in a process involving the Dom34 and Hbs1 proteins.

Interactions and regulation (reference wiring, genes placed by orthology)
* Key: -> activation, -| inhibition, => induced expression, =| repressed expression, --- binding, -+- dissociation, ..> indirect effect, -/- lost interaction, ... state change.
* NCBP1 --- NCBP2; UPF1
* NUDT21 --- CPSF6
* CLP1 --- PCF11
* the complex of FIP1L1/109300355 [FIP1L1] + CPSF3 + CPSF2 + CPSF4/CPSF4L --- the complex of PPP1CC/PPP1CB + SSU72
* MSI1/MSI2/DAZAP1 --- PABPC1L/PABPC4/PABPC1
* ETF1 --- the complex of UPF1 + UPF2 + UPF3B/UPF3A
* the complex of UPF1 + UPF2 + UPF3B/UPF3A --- GSPT1
* GSPT1 --- PABPC1L/PABPC4/PABPC1
* SMG1 --- PPP2CA group (PPP2CA, PPP2R2D, PPP2R2A, PPP2R2B, PPP2R2C, PPP2R3A, PPP2R3C, PPP2R3B, PPP2R5A, PPP2R5E, PPP2R5C, PPP2R5D); SMG7
* SMG1 -> UPF1 (phosphorylation, binding/association)
* SMG7 --- SMG5; UPF1
* SMG5 --- UPF1
* PPP2CA group --- SMG5; 109293386 [SMG6]
* 109293386 [SMG6] --- UPF1
* HBS1L --- PELO

Genes
* NCBP1 (109298073): nuclear cap-binding protein subunit 1 [K12882]
* NCBP2 (109300565): nuclear cap-binding protein subunit 2 [K12883]
* UPF3B (109300775): regulator of nonsense transcripts 3B isoform X1 [K14328]
* UPF3A (109302944): regulator of nonsense transcripts 3A isoform X1 [K14328]
* RBM8A (109296478): LOW QUALITY PROTEIN: RNA-binding protein 8A [K12876]
* MAGOH (109286640): protein mago nashi homolog [K12877]
* CASC3 (109289187): protein CASC3 [K14323]
* EIF4A3 (109296679): eukaryotic initiation factor 4A-III [K13025; EC 5.6.2.7]
* SAP18 (109303257): histone deacetylase complex subunit SAP18 [K14324]
* PNN (109298644): pinin [K13114]
* RNPS1 (109290837): RNA-binding protein with serine-rich domain 1 [K14325]
* 109293798: ATP-dependent RNA helicase DDX19B [K18655; EC 5.6.2.7]
* GLE1 (109292925): nucleoporin GLE1 [K18723]
* NXT2 (109300743): NTF2-related export protein 2 isoform X1 [K14285]
* SRRM1 (109294143): serine/arginine repetitive matrix protein 1 isoform X1 [K13171]
* RNGTT (109299876): mRNA-capping enzyme isoform X1 [K13917; EC 2.7.7.50, 3.6.1.74]
* RNMT (109302898): mRNA cap guanine-N7 methyltransferase [K00565; EC 2.1.1.56]
* TARDBP (109293680): TAR DNA-binding protein 43 [K23600]
* PABPN1L (109289388): embryonic polyadenylate-binding protein 2 isoform X1 [K14396]
* NUDT21 (109289654): cleavage and polyadenylation specificity factor subunit 5 [K14397]
* CPSF6 (109296368): cleavage and polyadenylation specificity factor subunit 6 [K14398]
* PAPOLG (109296975): poly(A) polymerase gamma isoform X1 [K14376; EC 2.7.7.19]
* PAPOLA (109298473): poly(A) polymerase alpha isoform X1 [K14376; EC 2.7.7.19]
* CLP1 (109295672): polyribonucleotide 5'-hydroxyl-kinase Clp1 [K14399; EC 2.7.1.78]
* PCF11 (109302700): pre-mRNA cleavage complex 2 protein Pcf11 isoform X1 [K14400]
* CPSF2 (109298515): cleavage and polyadenylation specificity factor subunit 2 [K14402]
* CPSF3 (109300142): cleavage and polyadenylation specificity factor subunit 3 isoform X1 [K14403; EC 3.1.27.-]
* CPSF4 (109294328): cleavage and polyadenylation specificity factor subunit 4 isoform X1 [K14404]
* CPSF4L (109296562): putative cleavage and polyadenylation specificity factor subunit 4-like protein [K14404]
* 109300355: pre-mRNA 3'-end-processing factor FIP1-like [K14405]
* FIP1L1 (109303655): pre-mRNA 3'-end-processing factor FIP1 [K14405]
* PPP1CC (109290573): serine/threonine-protein phosphatase PP1-gamma catalytic subunit [K06269; EC 3.1.3.16]
* PPP1CB (109304465): serine/threonine-protein phosphatase PP1-beta catalytic subunit [K06269; EC 3.1.3.16]
* SSU72 (109293762): RNA polymerase II subunit [K15544; EC 3.1.3.16]
* CSTF1 (109292659): cleavage stimulation factor subunit 1 [K14406]
* CSTF2 (109300617): cleavage stimulation factor subunit 2 isoform X1 [K14407]
* CSTF3 (109299376): cleavage stimulation factor subunit 3 [K14408]
* MSI1 (109290224): RNA-binding protein Musashi homolog 1 [K14411]
* MSI2 (109293241): RNA-binding protein Musashi homolog 2 isoform X1 [K14411]
* DAZAP1 (109294950): DAZ-associated protein 1 isoform X1 [K14411]
* PABPC1L (109292419): polyadenylate-binding protein 1-like isoform X1 [K13126]
* PABPC4 (109294107): polyadenylate-binding protein 4 [K13126]
* PABPC1 (109305099): polyadenylate-binding protein 1 isoform X1 [K13126]
* ETF1 (109290157): eukaryotic peptide chain release factor subunit 1 [K03265]
* GSPT1 (109290707): eukaryotic peptide chain release factor GTP-binding subunit ERF3A [K03267]
* UPF1 (109294723): regulator of nonsense transcripts 1 [K14326; EC 5.6.2.5, 5.6.2.3]
* UPF2 (109292222): regulator of nonsense transcripts 2 isoform X1 [K14327]
* SMG1 (109294456): serine/threonine-protein kinase SMG1 isoform X1 [K08873; EC 2.7.11.1]
* SMG7 (109286929): protein SMG7 isoform X1 [K14409]
* SMG5 (109295778): protein SMG5 [K11125]
* 109293386: telomerase-binding protein EST1A-like [K11124; EC 3.1.-.-]
* PPP2CA (109289960): serine/threonine-protein phosphatase 2A catalytic subunit alpha isoform [K04382; EC 3.1.3.16]
* PPP2R2D (109287726): serine/threonine-protein phosphatase 2A 55 kDa regulatory subunit [K04354]
* PPP2R2A (109288467): serine/threonine-protein phosphatase 2A 55 kDa regulatory subunit [K04354]
* PPP2R2B (109290011): serine/threonine-protein phosphatase 2A 55 kDa regulatory subunit [K04354]
* PPP2R2C (109304037): protein phosphatase 2, regulatory subunit B, gamma isoform X1 [K04354]
* PPP2R3A (109288273): serine/threonine-protein phosphatase 2A regulatory subunit B'' subunit alpha isoform X1 [K11583]
* PPP2R3C (109298666): serine/threonine-protein phosphatase 2A regulatory subunit B'' subunit gamma isoform X1 [K11583]
* PPP2R3B (109302576): serine/threonine-protein phosphatase 2A regulatory subunit B'' subunit beta isoform X1 [K11583]
* PPP2R5A (109296832): serine/threonine-protein phosphatase 2A 56 kDa regulatory subunit alpha isoform [K11584]
* PPP2R5E (109298378): serine/threonine-protein phosphatase 2A 56 kDa regulatory subunit epsilon isoform isoform X1 [K11584]
* PPP2R5C (109298449): serine/threonine-protein phosphatase 2A 56 kDa regulatory subunit gamma isoform isoform X1 [K11584]
* PPP2R5D (109304393): serine/threonine-protein phosphatase 2A 56 kDa regulatory subunit delta isoform isoform X1 [K11584]
* HBS1L (109304362): HBS1-like protein isoform X1 [K14416]
* PELO (109297831): protein pelota homolog [K06965]
